NAD(+) biosynthesis in Eubucco bourcierii

Class: Cofactor biosynthesis. Proteins placed by automatic annotation (unreviewed entries).

Sub-pathway: nicotinamide D-ribonucleotide from 5-phospho-alpha-D-ribose 1-diphosphate and nicotinamide
Step 1 of 1: nicotinamide phosphoribosyltransferase (EC 2.4.2.12). Genes: Nampt (EUBBOU_R02517, A0A7K8XU07)
  beta-nicotinamide D-ribonucleotide + diphosphate = 5-phospho-alpha-D-ribose 1-diphosphate + nicotinamide + H(+) [RHEA:16149]

Sub-pathway: nicotinate D-ribonucleotide from nicotinate
Step 1 of 1: nicotinate phosphoribosyltransferase (EC 6.3.4.21). Genes: Naprt (EUBBOU_R09488, A0A7K8XRA9)
  5-phospho-alpha-D-ribose 1-diphosphate + nicotinate + ATP + H2O = nicotinate beta-D-ribonucleotide + ADP + phosphate + diphosphate [RHEA:36163]

Sub-pathway: deamido-NAD(+) from nicotinate D-ribonucleotide
Step 1 of 1: nicotinate-nucleotide adenylyltransferase (EC 2.7.7.18); nicotinamide-nucleotide adenylyltransferase (EC 2.7.7.1). Genes: Nmnat3 (EUBBOU_R03349, A0A7K8X044), Nmnat2 (EUBBOU_R07954, A0A7K8XUT8), Nmnat1 (EUBBOU_R01561, A0A7K8Y3W3)
  nicotinate beta-D-ribonucleotide + ATP + H(+) = deamido-NAD(+) + diphosphate [RHEA:22860]
  beta-nicotinamide D-ribonucleotide + ATP + H(+) = diphosphate + NAD(+) [RHEA:21360]

Not placed at a step:
Other members. Genes: Nadsyn1 (EUBBOU_R01785, A0A7K8XUK8)
